Organism: Homo sapiens
Evidence: text mining, prediction, high-throughput screens or automatic expansion of pathway diagrams; not curated as such by hand

Text-mined or predicted regulation:
1. GATA4 (Transcription factor GATA-4) induces transcription of [this gene product] [ExTRI; PMID 21971046]
2. NFKB1 complex induces transcription of [this gene product] [ExTRI; PMID 22797919]
3. NFKB1+NFKB2 complex induces transcription of [this gene product] [ExTRI; PMID 22797919]
4. NFKB1+REL complex induces transcription of [this gene product] [ExTRI; PMID 22797919]
5. NFKB1+RELA complex induces transcription of [this gene product] [ExTRI; PMID 22797919]
6. NFKB1+RELB complex induces transcription of [this gene product] [ExTRI; PMID 22797919]
7. NFKB2 complex induces transcription of [this gene product] [ExTRI; PMID 22797919]
8. NFKB2+REL complex induces transcription of [this gene product] [ExTRI; PMID 22797919]
9. NFKB2+RELA complex induces transcription of [this gene product] [ExTRI; PMID 22797919]
10. NFKB2+RELB complex induces transcription of [this gene product] [ExTRI; PMID 22797919]
11. NKX2-5 (Homeobox protein Nkx-2.5) induces transcription of [this gene product] [ExTRI; PMID 21971046]
12. REL complex induces transcription of [this gene product] [ExTRI; PMID 22797919]
13. RELA complex induces transcription of [this gene product] [ExTRI; PMID 22797919]
14. RELA (Transcription factor p65) induces transcription of [this gene product] [ExTRI; PMID 22797919]
15. RELA+RELB complex induces transcription of [this gene product] [ExTRI; PMID 22797919]
16. RELB complex induces transcription of [this gene product] [ExTRI; PMID 22797919]
17. REL+RELA complex induces transcription of [this gene product] [ExTRI; PMID 22797919]
18. REL+RELB complex induces transcription of [this gene product] [ExTRI; PMID 22797919]
19. Transcription factors without a cited paper, each regulates transcription of [this gene product]: CEBPA, EGR1, MITF, SOX2 [PAZAR, DoRothEA confidence D]; CXXC4, HMGN3 [ReMap, DoRothEA confidence D]; ETS1 [ARACNe-GTEx, PAZAR, DoRothEA confidence D]; STAT1 [JASPAR, PAZAR, DoRothEA confidence C]

Target: PRKD3
Identifier: O94806
Protein name: Serine/threonine-protein kinase D3